Herpes simplex virus 1 infection - Mus musculus (house mouse)
KEGG pathway mmu05168
Organism: Mus musculus (house mouse) (Eukaryotes > Animals > Mammals > Rodents)
Class: Human Diseases > Infectious disease: viral

Herpes simplex virus 1(HSV-1) is a common human pathogen, which initially infects orofacial mucosal surfaces. The virus replicates in epithelial cells at these sites, causing clinically overt disease characterized by vesicular lesions. HSV-1 then penetrates to the nervous system and establishes latency in sensory neurons. Throughout the lifetime of the host, HSV-1 may reactivate from its latent state and reinitiate a lytic infection cycle. HSV-1 has developed various mechanisms to escape its host innate immune responses and increased its capacity to replicate and to persist. ICP34.5, ICP0, ICP27, Us11 and Vhs (UL41) are the proteins involved in viral interference.

[Interactions and regulation]
- Lta activates Tnfrsf14.
- Tnfrsf14 activates Traf2/Traf5.
- Traf2/Traf5 acts indirectly on Chuk/Ikbkb/Ikbkg (phosphorylation).
- Chuk/Ikbkb/Ikbkg phosphorylates Nfkbia.
- Tnfsf14 activates Tnfrsf14.
- Pilrb1/Pilra/Pilrb2 binds Ptpn11.
- The complex of Itga5 + Itgb3 activates Src.
- Src activates Syk.
- Syk activates Card9.
- Card9 activates Irf3.
- Irf3 induces expression of Ifnb1.
- Tlr2 activates Myd88.
- Myd88 activates the complex of Irak4 + Irak1 + Traf6.
- The complex of Irak4 + Irak1 + Traf6 activates Chuk and the complex of Tab1/Tab2 + Map3k7.
- The complex of Tab1/Tab2 + Map3k7 activates Chuk/Ikbkb/Ikbkg.
- Chuk activates Irf7.
- Irf7 induces expression of Ifna1 group (Ifna1, Ifna11, Ifna2, Ifna4, Ifna5, Ifna6, Ifna7, Ifna9, Ifnab, Ifna13, Ifna16, Ifna15, Ifna12, Ifna14) and Ifnb1.
- Nfkb1/Rela induces expression of Birc3/Birc2, Nfkb1, Rela and Ccl12/Ccl2.
- C3 binds Hc and Cfp.
- Tlr9 activates Myd88.
- Tlr3 activates Ticam1.
- Ticam1 activates the complex of Irak4 + Irak1 + Traf6.
- Nfkb1/Rela induces expression of Il1b, Ccl5, Il6, Tnf and Il12a/Il12b.
- Rigi activates Mavs.
- Mavs activates the complex of Irak4 + Irak1 + Traf6 and Traf3.
- Traf3 activates the complex of Ikbke + Tbk1.
- The complex of Ikbke + Tbk1 activates Irf7/Irf3 by phosphorylation.
- Irf7/Irf3 induces expression of Ifna1 group and Ifnb1.
- Ifih1 activates Mavs.
- Cgas activates Cyclic GMP-AMP.
- Cyclic GMP-AMP activates Sting1.
- Sting1 binds Tbk1.
- Tbk1 activates Irf7/Irf3.
- Eif2ak2 phosphorylates Eif2s1.
- Oas1g group (Oas1g, Oas1b, Oas3, Oas2, Oas1a) activates 2-5A.
- 2-5A activates Rnasel.
- Ppp1ca group (Ppp1ca, Ppp1cb, Ppp1cc, Ppp1ccb) inhibits Eif2s1 by dephosphorylation.
- Ifna11 group (Ifna1, Ifna11, Ifna2, Ifna4, Ifna5, Ifna6, Ifna7, Ifna9, Ifnab, Ifnb1, Ifna13, Ifna16, Ifna15, Ifna12, Ifna14) activates Ifnar1/Ifnar2.
- Ifnar1/Ifnar2 binds Jak1/Tyk2.
- Jak1/Tyk2 activates Stat1/Stat2 by phosphorylation.
- Stat1/Stat2 induces expression of Zc3hav1, Bst2, Eif2ak2 and Oas1g group.
- Ifng activates Ifngr1/Ifngr2.
- Ifngr1/Ifngr2 binds Jak1/Jak2.
- Jak1/Jak2 activates Stat1 by phosphorylation.
- Stat1 induces expression of Zc3hav1, Bst2, Eif2ak2 and Oas1g group.
- Socs3 inhibits Jak1/Tyk2.
- Irf9 binds Stat1/Stat2.
- The complex of Tap1/Tap2 + Tapbpl/Tapbp binds the complex of Pdia3 + Calr4/Calr.
- The complex of Pdia3 + Calr4/Calr binds H2-Q6 group (H2-Q6, H2-Q9, H2-D1, H2-K1, H2-L, H2-M2, H2-M3, H2-M9, H2-Q1, H2-Q2, H2-Q4, H2-Q7, H2-T3, H2-M1, H2-M5, H2-T5, H2-T7, H2-T27, H2-M10.3, H2-T13, H2-M10.1, H2-Q10, H2-T10, H2-T22, H2-T23, H2-T24, H2-M10.4, H2-M11, H2-M10.5, H2-M10.2, H2-M10.6, H2-T25).
- H2-Q6 group binds B2m.
- Cd74 binds H2-Ea group (H2-Ea, H2-Aa, H2-Oa, H2-Ob, H2-Ab1, H2-Eb1, H2-DMa, H2-DMb1, H2-DMb2, H2-Eb2).
- Srpk1 activates Srsf9 group (Srsf9, Srsf1, Srsf2, Srsf3, Srsf5, Srsf7, Srsf4, Srsf6) by phosphorylation.
- Srsf9 group has lost its interaction with Nxf7 group (Nxf7, Nxf3, Nxf1, Nxf2).
- Pik3ca group (Pik3ca, Pik3cd, Pik3r1, Pik3r2, Pik3r3, Pik3cb) activates Phosphatidylinositol-3,4,5-trisphosphate.
- Phosphatidylinositol-3,4,5-trisphosphate activates Akt1/Akt2/Akt3.
- Akt1/Akt2/Akt3 inhibits the complex of Tsc1 + Tsc2.
- The complex of Tsc1 + Tsc2 inhibits Rheb.
- Rheb activates Mtor.
- Mtor inhibits Eif4ebp1.
- Fasl activates Fas.
- Fas activates Fadd.
- Fadd activates Casp8.
- Casp8 activates Casp3 and Bid.
- Bid activates Bax and Bak1.
- Bax activates Cycs/Cyct.
- Cycs/Cyct activates Casp9.
- Casp9 activates Casp3.
- Bak1 activates Cycs/Cyct.
- Tnf activates Tnfrsf1a.
- Tnfrsf1a indirectly activates Tradd.
- Tradd activates Fadd.
- Bad inhibits Bcl2 and Bcl2l1.
- Bcl2 inhibits Bak1.
- Apaf1 activates Casp9.

[Genes]
- Alyreffm10 (100043292): RNA and export factor-binding protein 2-like [K12881]
- H2-Ea (100504404): histocompatibility 2, class II antigen E alpha [K06752]
- H2-T27 (100529082): predicted gene 11127 precursor [K06751]
- Alyreffm11 (100861880): RNA and export factor-binding protein 2-like [K12881]
- Alyreffm16 (100861891): RNA and export factor-binding protein 2-like
- Alyreffm17 (100861901): RNA and export factor-binding protein 2-like
- Ticam1 (106759): TIR domain-containing adapter molecule 1 [K05842]
- Srsf9 (108014): serine/arginine-rich splicing factor 9 [K21123]
- Eif2b3 (108067): translation initiation factor eIF-2B subunit gamma isoform 1 [K03241]
- Calr4 (108802): calreticulin 4 isoform b precursor [K08057]
- H2-Q6 (110557): histocompatibility 2, Q region locus 6 isoform a precursor [K06751]
- H2-Q9 (110558): H-2 class I histocompatibility antigen, Q9 alpha chain isoform 1 precursor [K06751]
- H2-M10.3 (110696): histocompatibility 2, M region locus 10.3 precursor [K06751]
- Srsf1 (110809): serine/arginine-rich splicing factor 1 isoform 1 [K12890]
- Akt1 (11651): RAC-alpha serine/threonine-protein kinase isoform 1 [K04456; EC 2.7.11.1]
- Akt2 (11652): RAC-beta serine/threonine-protein kinase [K04456; EC 2.7.11.1]
- Apaf1 (11783): apoptotic protease-activating factor 1 isoform 1 [K02084]
- Birc3 (11796): baculoviral IAP repeat-containing protein 3 [K16060]
- Birc2 (11797): baculoviral IAP repeat-containing protein 2 [K16060]
- B2m (12010): beta-2-microglobulin precursor [K08055]
- Bad (12015): bcl2-associated agonist of cell death isoform 1 [K02158]
- Bak1 (12018): bcl-2 homologous antagonist/killer [K14021]
- Bax (12028): apoptosis regulator BAX isoform 1 [K02159]
- Bcl2 (12043): apoptosis regulator Bcl-2 isoform 1 [K02161]
- Bcl2l1 (12048): bcl-2-like protein 1 isoform a [K04570]
- Bid (12122): BH3-interacting domain death agonist [K04726]
- C3 (12266): complement C3 preproprotein [K03990]
- Calr (12317): calreticulin precursor [K08057]
- Casp3 (12367): caspase-3 [K02187; EC 3.4.22.56]
- Casp8 (12370): caspase-8 isoform 1 [K04398; EC 3.4.22.61]
- Casp9 (12371): caspase-9 isoform 1 precursor [K04399; EC 3.4.22.62]
- Chuk (12675): inhibitor of nuclear factor kappa-B kinase subunit alpha isoform 2 [K04467; EC 2.7.11.10]
- Socs3 (12702): suppressor of cytokine signaling 3 [K04696]
- Cycs (13063): cytochrome c, somatic [K08738]
- Cyct (13067): cytochrome c, testis-specific [K08738]
- Daxx (13163): death domain-associated protein 6 [K02308]
- Eif2s1 (13665): eukaryotic translation initiation factor 2 subunit 1 [K03237]
- Eif2b4 (13667): translation initiation factor eIF-2B subunit delta isoform 2 [K03680]
- Eif4ebp1 (13685): eukaryotic translation initiation factor 4E-binding protein 1 [K07205]
- Fadd (14082): FAS-associated death domain protein [K02373]
- Fas (14102): tumor necrosis factor receptor superfamily member 6 isoform 1 precursor [K04390]
- Fasl (14103): tumor necrosis factor ligand superfamily member 6 isoform 1 [K04389]
- Tlr3 (142980): toll-like receptor 3 precursor [K05401]
- Pdia3 (14827): protein disulfide-isomerase A3 precursor [K08056; EC 5.3.4.1]
- H2-Aa (14960): histocompatibility 2, class II antigen A, alpha precursor [K06752]
- H2-Ab1 (14961): histocompatibility 2, class II antigen A, beta 1 precursor [K06752]
- H2-T13 (14963): histocompatibility 2, blastocyst [K06751]
- H2-D1 (14964): H-2 class I histocompatibility antigen, D-B alpha chain precursor [K06751]
- H2-Eb1 (14969): H-2 class II histocompatibility antigen, I-E beta chain precursor [K06752]
- H2-K1 (14972): H-2 class I histocompatibility antigen, K-W28 alpha chain isoform 1 precursor [K06751]
- H2-M10.1 (14985): histocompatibility 2, M region locus 10.1 isoform 2 precursor [K06751]
- H2-M2 (14990): histocompatibility 2, M region locus 2 precursor [K06751]
- H2-M3 (14991): histocompatibility 2, M region locus 3 precursor [K06751]
- H2-M9 (14997): histocompatibility 2, M region locus 9 isoform 1 precursor [K06751]
- H2-DMa (14998): class II histocompatibility antigen, M alpha chain precursor [K06752]
- H2-DMb1 (14999): class II histocompatibility antigen, M beta 1 chain precursor [K06752]
- H2-DMb2 (15000): histocompatibility 2, class II, locus Mb2 precursor [K06752]
- H2-Oa (15001): histocompatibility 2, O region alpha locus precursor [K06752]
- H2-Ob (15002): histocompatibility 2, O region beta locus precursor [K06752]
- H2-Q1 (15006): histocompatibility 2, Q region locus 1 isoform 2 precursor [K06751]
- H2-Q10 (15007): H-2 class I histocompatibility antigen, Q10 alpha chain precursor [K06751]
- H2-Q2 (15013): histocompatibility 2, Q region locus 2 isoform 2 precursor [K06751]
- H2-Q4 (15015): histocompatibility 2, Q region locus 4 precursor [K06751]
- H2-Q7 (15018): H-2 class I histocompatibility antigen, Q7 alpha chain isoform 1 precursor [K06751]
- H2-T10 (15024): histocompatibility 2, T region locus 10 [K06751]
- H2-T22 (15039): histocompatibility 2, T region locus 22 isoform 2 precursor [K06751]
- H2-T23 (15040): H-2 class I histocompatibility antigen, D-37 alpha chain precursor [K06751]
- H2-T24 (15042): histocompatibility 2, T region locus 24 precursor [K06751]
- H2-T3 (15043): H-2 class I histocompatibility antigen, TLA(B) alpha chain precursor [K06751]
- Hc (15139): complement C5 preproprotein [K03994]
- Hcfc1 (15161): host cell factor 1 isoform 2 precursor [K14966]
- Ifna1 (15962): interferon alpha-1 precursor [K05414]
- Ifna11 (15964): interferon alpha-11 precursor [K05414]
- Ifna2 (15965): interferon alpha-2 precursor [K05414]
- Ifna4 (15967): interferon alpha-4 precursor [K05414]
- Ifna5 (15968): interferon alpha-5 precursor [K05414]
- Ifna6 (15969): interferon alpha-6 precursor [K05414]
- Ifna7 (15970): interferon alpha-7 precursor [K05414]
- Ifna9 (15972): interferon alpha-9 precursor [K05414]
- Ifnab (15974): interferon alpha family, gene B precursor [K05414]
- Ifnar1 (15975): interferon alpha/beta receptor 1 precursor [K05130]
- Ifnar2 (15976): interferon alpha/beta receptor 2 isoform a precursor [K05131]
- Ifnb1 (15977): interferon beta precursor [K05415]
- Ifng (15978): interferon gamma precursor [K04687]
- Ifngr1 (15979): interferon gamma receptor 1 precursor [K05132]
- Ifngr2 (15980): interferon gamma receptor 2 precursor [K05133]
- Cd74 (16149): H-2 class II histocompatibility antigen gamma chain isoform 1 [K06505]
- Ikbkb (16150): inhibitor of nuclear factor kappa-B kinase subunit beta isoform 1 [K07209; EC 2.7.11.10]
- Ikbkg (16151): NF-kappa-B essential modulator isoform 1 [K07210]
- Il12a (16159): interleukin-12 subunit alpha isoform 2 precursor [K05406]
- Il12b (16160): interleukin-12 subunit beta precursor [K05425]
- Il1b (16176): interleukin-1 beta [K04519]
- Irak1 (16179): interleukin-1 receptor-associated kinase 1 isoform 4 [K04730; EC 2.7.11.1]
- Il6 (16193): interleukin-6 isoform 1 precursor [K05405]
- Irf9 (16391): interferon regulatory factor 9 isoform 3 [K04693]
- Itga5 (16402): integrin alpha-5 isoform 1 preproprotein [K06484]
- Itgb3 (16416): integrin beta-3 precursor [K06493]
- Jak1 (16451): tyrosine-protein kinase JAK1 isoform 2 [K11217; EC 2.7.10.2]
- Jak2 (16452): tyrosine-protein kinase JAK2 [K04447; EC 2.7.10.2]
- Lta (16992): lymphotoxin-alpha precursor [K05468]
- Nxf7 (170722): nuclear RNA export factor 7 isoform 2 [K14284]
- Pilrb1 (170741): paired immunoglobulin-like type 2 receptor beta precursor [K15411]
- Myd88 (17874): myeloid differentiation primary response protein MyD88 [K04729]
- Nfkb1 (18033): nuclear factor NF-kappa-B p105 subunit isoform 1 [K02580]
- Nfkbia (18035): NF-kappa-B inhibitor alpha [K04734]
- Cfp (18636): properdin precursor [K15412]
- Pik3ca (18706): phosphatidylinositol 4,5-bisphosphate 3-kinase catalytic subunit alpha isoform [K00922; EC 2.7.1.153]
- Pik3cd (18707): phosphatidylinositol 4,5-bisphosphate 3-kinase catalytic subunit delta isoform isoform a [K00922; EC 2.7.1.153]
- Pik3r1 (18708): phosphatidylinositol 3-kinase regulatory subunit alpha isoform 2 [K02649]
- Pik3r2 (18709): phosphatidylinositol 3-kinase regulatory subunit beta isoform 1 [K02649]
- Pik3r3 (18710): phosphatidylinositol 3-kinase regulatory subunit gamma isoform 1 [K02649]
- Pml (18854): protein PML isoform 2 [K10054; EC 2.3.2.-]
- Pou2f1 (18986): POU domain, class 2, transcription factor 1 isoform 1 [K09364]
- Pou2f2 (18987): POU domain, class 2, transcription factor 2 isoform 1 [K09364]
- Pou2f3 (18988): POU domain, class 2, transcription factor 3 [K09364]
- Ppp1ca (19045): serine/threonine-protein phosphatase PP1-alpha catalytic subunit [K06269; EC 3.1.3.16]
- Ppp1cb (19046): serine/threonine-protein phosphatase PP1-beta catalytic subunit [K06269; EC 3.1.3.16]
- Ppp1cc (19047): serine/threonine-protein phosphatase PP1-gamma catalytic subunit isoform 1 [K06269; EC 3.1.3.16]
- Eif2ak2 (19106): interferon-induced, double-stranded RNA-activated protein kinase [K16195; EC 2.7.11.1]
- Ptpn11 (19247): tyrosine-protein phosphatase non-receptor type 11 isoform b [K07293; EC 3.1.3.48]
- Nectin2 (19294): nectin-2 isoform 1 precursor [K06531]
- Rela (19697): transcription factor p65 isoform 1 [K04735]
- Rheb (19744): GTP-binding protein Rheb [K07208]
- Ccl12 (20293): C-C motif chemokine 12 precursor [K14624]
- Ccl2 (20296): C-C motif chemokine 2 precursor [K14624]
- Ccl5 (20304): C-C motif chemokine 5 precursor [K12499]
- Srsf2 (20382): serine/arginine-rich splicing factor 2 [K12891]
- Srsf3 (20383): serine/arginine-rich splicing factor 3 [K12892]
- Srsf5 (20384): serine/arginine-rich splicing factor 5 isoform 1 [K12893]
- Sp100 (20684): nuclear autoantigen Sp-100 isoform 2 [K15413]
- Src (20779): proto-oncogene tyrosine-protein kinase Src isoform 2 [K05704; EC 2.7.10.2]
- Srpk1 (20815): SRSF protein kinase 1 [K15409; EC 2.7.11.1]
- Stat1 (20846): signal transducer and activator of transcription 1 isoform 1 [K11220]
- Stat2 (20847): signal transducer and activator of transcription 2 [K11221]
- Eif2b1 (209354): translation initiation factor eIF-2B subunit alpha [K03239]
- Syk (20963): tyrosine-protein kinase SYK [K05855; EC 2.7.10.2]
- Tapbpl (213233): tapasin-related protein precursor [K28445]
- Tap1 (21354): antigen peptide transporter 1 isoform 1 [K05653; EC 7.4.2.14]
- Tap2 (21355): antigen peptide transporter 2 [K05654; EC 7.4.2.14]
- Tapbp (21356): tapasin isoform 2 precursor [K08058]
- Cgas (214763): cyclic GMP-AMP synthase [K17834; EC 2.7.7.86]
- Alyref (21681): THO complex subunit 4 [K12881]
- Eif2b2 (217715): translation initiation factor eIF-2B subunit beta [K03754]
- Tnf (21926): tumor necrosis factor isoform 1 [K03156]
- Tnfrsf1a (21937): tumor necrosis factor receptor superfamily member 1A precursor [K03158]
- Traf2 (22030): TNF receptor-associated factor 2 isoform b [K03173; EC 2.3.2.27]
- Traf3 (22031): TNF receptor-associated factor 3 isoform a [K03174]
- Traf5 (22033): TNF receptor-associated factor 5 [K09849]
- Traf6 (22034): TNF receptor-associated factor 6 [K03175; EC 2.3.2.27]
- Trp53 (22059): cellular tumor antigen p53 isoform a [K04451]
- Tsc2 (22084): tuberin isoform 2 [K07207]
- Eif2b5 (224045): translation initiation factor eIF-2B subunit epsilon isoform 1 [K03240]
- H2-M10.4 (224753): histocompatibility 2, M region locus 10.4 precursor [K06751]
- H2-M11 (224754): histocompatibility 2, M region locus 11 precursor [K06751]
- H2-M1 (224756): histocompatibility 2, M region locus 1 precursor [K06751]
- H2-M10.5 (224761): histocompatibility 2, M region locus 10.5 precursor [K06751]
- Srsf7 (225027): serine/arginine-rich splicing factor 7 isoform 3 [K12896]
- Mavs (228607): mitochondrial antiviral-signaling protein isoform 1 [K12648]
- Rigi (230073): antiviral innate immune response receptor RIG-I [K12646; EC 5.6.2.6]
- Ifna13 (230396): interferon alpha-13 precursor [K05414]
- Ifna16 (230398): interferon alpha 16 precursor [K05414]
- Tnfrsf14 (230979): tumor necrosis factor receptor superfamily member 14 precursor [K05152]
- Pilra (231805): paired immunoglobulin-like type 2 receptor alpha precursor [K15411]
- Akt3 (23797): RAC-gamma serine/threonine-protein kinase [K04456; EC 2.7.11.1]
- Oas1g (23960): 2'-5' oligoadenylate synthetase 1G [K14216; EC 2.7.7.84]
- Oas1b (23961): 2'-5' oligoadenylate synthetase 1B [K14216; EC 2.7.7.84]
- H2-M5 (240095): histocompatibility 2, M region locus 5 precursor [K06751]
- Rnasel (24014): 2-5A-dependent ribonuclease [K01165]
- Tlr2 (24088): toll-like receptor 2 precursor [K10159]
- Ifna15 (242517): interferon alpha 15 precursor [K05414]
- Ifna12 (242519): interferon alpha-12 precursor [K05414]
- Nxf3 (245610): nuclear RNA export factor 3 [K14284]
- Oas3 (246727): 2'-5'-oligoadenylate synthase 3 [K14216; EC 2.7.7.84]
- Oas2 (246728): 2'-5'-oligoadenylate synthase 2 isoform 2 [K14216; EC 2.7.7.84]
- Oas1a (246730): 2'-5'-oligoadenylate synthase 1A isoform 1 [K14216; EC 2.7.7.84]
- Map3k7 (26409): mitogen-activated protein kinase kinase kinase 7 isoform A [K04427; EC 2.7.11.25]
- Irak4 (266632): interleukin-1 receptor-associated kinase 4 [K04733; EC 2.7.11.1]
- Card9 (332579): caspase recruitment domain-containing protein 9 [K12794]
- H2-M10.2 (333715): histocompatibility 2, M region locus 10.2 precursor [K06751]
- H2-Eb2 (381091): histocompatibility 2, class II antigen E beta2 [K06752]
- H2-M10.6 (399549): histocompatibility 2, M region locus 10.6 precursor [K06751]
- Ifna14 (404549): interferon alpha 14 precursor [K05414]
- Ppp1ccb (434233): protein phosphatase 1 catalytic subunit gamma B [K06269; EC 3.1.3.16]
- Tnfsf14 (50930): tumor necrosis factor ligand superfamily member 14 [K05477]
- Nxf1 (53319): nuclear RNA export factor 1 isoform 1 [K14284]
- Irf7 (54123): interferon regulatory factor 7 isoform 1 [K09447]
- Irf3 (54131): interferon regulatory factor 3 [K05411]
- Pilrb2 (545812): paired immunoglobulin-like type 2 receptor beta-2 isoform 1 precursor [K15411]
- Tyk2 (54721): non-receptor tyrosine-protein kinase TYK2 isoform 2 [K11219; EC 2.7.10.2]
- Alyref2 (56009): aly/REF export factor 2 [K12881]
- Tbk1 (56480): serine/threonine-protein kinase TBK1 [K05410; EC 2.7.11.10]
- Ikbke (56489): inhibitor of nuclear factor kappa-B kinase subunit epsilon [K07211; EC 2.7.11.10]
- Mtor (56717): serine/threonine-protein kinase mTOR [K07203; EC 2.7.11.1]
- Srsf4 (57317): serine/arginine-rich splicing factor 4 isoform a [K12893]
- Nectin1 (58235): nectin-1 precursor [K06081]
- Alyreffm14 (627488): RNA and export factor-binding protein 2-like
- H2-T25 (630294): uncharacterized protein LOC630294 precursor [K06751]
- Alyreffm15 (637578): RNA and export factor-binding protein 2-like
- Tsc1 (64930): hamartin isoform 1 [K07206]
- Tab1 (66513): TGF-beta-activated kinase 1 and MAP3K7-binding protein 1 [K04403]
- Alyreffm13 (667692): RNA and export factor-binding protein 2-like
- H2-T5 (667977): uncharacterized protein LOC667977 precursor [K06751]
- Hcfc2 (67933): host cell factor 2 isoform 1 [K27390]
- Srsf6 (67996): serine/arginine-rich splicing factor 6 [K12893]
- H2-Q8 (68395): H-2 class I histocompatibility antigen, Q8 alpha chain isoform a precursor [K06751]
- Tab2 (68652): TGF-beta-activated kinase 1 and MAP3K7-binding protein 2 [K04404]
- Bst2 (69550): bone marrow stromal antigen 2 [K06731]
- H2-T7 (69717): gene 10499 isoform 1 precursor [K06751]
- Ifih1 (71586): interferon-induced helicase C domain-containing protein 1 isoform 1 [K12647; EC 5.6.2.6]
- Tradd (71609): tumor necrosis factor receptor type 1-associated DEATH domain protein [K03171]
- Sting1 (72512): stimulator of interferon genes protein isoform 1 [K12654]
- Pik3cb (74769): phosphatidylinositol 4,5-bisphosphate 3-kinase catalytic subunit beta isoform [K00922; EC 2.7.1.153]
- Zc3hav1 (78781): zinc finger CCCH-type antiviral protein 1 isoform 3 [K28004]
- Tlr9 (81897): toll-like receptor 9 precursor [K10161]
- Nxf2 (83454): nuclear RNA export factor 5 isoform 1 [K14284]
